L-lysine biosynthesis via DAP pathway in Shigella sonnei Ss046

Class: Amino-acid biosynthesis. Proteins placed by automatic annotation (unreviewed entries).

Sub-pathway: (S)-tetrahydrodipicolinate from L-aspartate
Step 1 of 4: aspartate kinase (EC 2.7.2.4). Genes: lysC (SSON_4202, Q3YUW1)
  L-aspartate + ATP = 4-phospho-L-aspartate + ADP [RHEA:23776]
Step 1 of 4: aspartate kinase (EC 2.7.2.4); homoserine dehydrogenase (EC 1.1.1.3). Genes: metL (SSON_4114, Q3YV33), thrA (SSON_0002, Q3Z612)
  L-aspartate + ATP = 4-phospho-L-aspartate + ADP [RHEA:23776]
  L-homoserine + NADP(+) = L-aspartate 4-semialdehyde + NADPH + H(+) [RHEA:15761]
  L-homoserine + NAD(+) = L-aspartate 4-semialdehyde + NADH + H(+) [RHEA:15757]
Step 2 of 4: aspartate-semialdehyde dehydrogenase (EC 1.2.1.11). Genes: asd (SSON_3673, Q3YW92)
  L-aspartate 4-semialdehyde + phosphate + NADP(+) = 4-phospho-L-aspartate + NADPH + H(+) [RHEA:24284]

Sub-pathway: LL-2,6-diaminopimelate from (S)-tetrahydrodipicolinate (succinylase route)
Step 2 of 3: succinyldiaminopimelate transaminase (EC 2.6.1.17); acetylornithine transaminase (EC 2.6.1.11). Genes: argD (SSON_3490, Q3YWR2)
  N-succinyl-(2S,6S)-2,6-diaminopimelate + 2-oxoglutarate = (S)-2-succinylamino-6-oxoheptanedioate + L-glutamate [RHEA:11960]
  N(2)-acetyl-L-ornithine + 2-oxoglutarate = N-acetyl-L-glutamate 5-semialdehyde + L-glutamate [RHEA:18049]

Sub-pathway: DL-2,6-diaminopimelate from LL-2,6-diaminopimelate
Step 1 of 1: diaminopimelate epimerase (EC 5.1.1.7). Genes: dapF (SSON_3982, Q3YVF7)
  (2S,6S)-2,6-diaminopimelate = meso-2,6-diaminopimelate [RHEA:15393]

Sub-pathway: L-lysine from DL-2,6-diaminopimelate
Step 1 of 1: diaminopimelate decarboxylase (EC 4.1.1.20). Genes: lysA (SSON_2998, Q3YY19)
  meso-2,6-diaminopimelate + H(+) = L-lysine + CO2 [RHEA:15101]
